Carbohydrate-active enzymes of one genome, by CAZy family (locus or protein name [GenBank protein]).
Glycoside Hydrolases (GH) in 32 proteins; GlycosylTransferases (GT) in 23 proteins; Carbohydrate Esterases (CE) in 2 proteins; Auxiliary Activitys (AA) in 1 proteins; Carbohydrate-Binding Modules (CBM) in 8 proteins

GH1
  JW886_02985 [QSE77244.1]
  JW886_01865 [QSE77035.1]
  JW886_06710 [QSE76156.1]
  JW886_07945 (AscB) [QSE76383.1]
  JW886_06580 [QSE76130.1]
  JW886_08500 [QSE76490.1]
GH2
  JW886_09285 [QSE76627.1]
GH3
  JW886_03155 [QSE77273.1]
GH13
  JW886_07995 [QSE76392.1]
  JW886_02395 (TreC) [QSE77129.1]
  JW886_05720 [QSE75977.1]
  JW886_07985 [QSE77667.1]
GH18+CBM12
  JW886_09790 [QSE76719.1]
GH23
  JW886_03520 [QSE77326.1]
GH25
  JW886_02060 [QSE77069.1]
  JW886_05585 [QSE75954.1]
  JW886_09745 [QSE77682.1]
GH25+CBM50+CBM50
  JW886_07495 [QSE76305.1]
GH38
  JW886_06735 [QSE76161.1]
GH43+CBM91
  JW886_06825 [QSE76178.1]
GH65
  JW886_07980 [QSE76390.1]
GH73
  JW886_06435 [QSE76104.1]
  JW886_08980 [QSE76580.1]
GH73+CBM50+CBM50+CBM50
  JW886_02265 [QSE77106.1]
  JW886_03185 [QSE77279.1]
GH77
  JW886_03955 [QSE77405.1]
GH92
  JW886_06750 [QSE76164.1]
GH125
  JW886_06740 [QSE76162.1]
GH170
  JW886_01845 [QSE77031.1]
GT2
  JW886_01975 [QSE77615.1]
  JW886_05215 [QSE75884.1]
  JW886_04985 [QSE75839.1]
  JW886_01510 [QSE77609.1]
  JW886_01995 [QSE77057.1]
  JW886_02005 [QSE77059.1]
  JW886_01440 [QSE76957.1]
  JW886_06785 [QSE76171.1]
  JW886_02310 [QSE77115.1]
GT4
  JW886_00415 [QSE76797.1]
  JW886_01970 [QSE77053.1]
  JW886_02035 [QSE77064.1]
  JW886_00420 [QSE76798.1]
  JW886_02025 [QSE77062.1]
GT5
  JW886_03970 (GlgA) [QSE77408.1]
GT28
  JW886_07180 (MurG) [QSE76247.1]
GT35
  JW886_03975 [QSE77409.1]
GT51
  JW886_00305 [QSE76778.1]
  JW886_02835 [QSE77214.1]
  JW886_03195 [QSE77623.1]
GT119
  JW886_03785 [QSE77374.1]
  JW886_04805 [QSE77568.1]
GTnc
  JW886_02020 [QSE77061.1]
CE4
  JW886_02360 [QSE77124.1]
CE9
  JW886_06310 (NagA) [QSE76082.1]
AA10
  JW886_07015 [QSE76215.1]
CBM34+GH13
  JW886_03980 [QSE77410.1]
  JW886_08000 [QSE76393.1]
CBM48+GH13
  JW886_01680 [QSE77000.1]

The entry described above is Lactococcus taiwanensis K_LL004.